GMP biosynthesis in Chryseobacterium arachidis

Class: Purine metabolism. Proteins placed by automatic annotation (unreviewed entries).

Sub-pathway: GMP from XMP (L-Gln route)
Step 1 of 1: GMP synthase (glutamine-hydrolyzing) (EC 6.3.5.2). Genes: guaA (SAMN05443633_101587, A0A1M4US90)
  XMP + L-glutamine + ATP + H2O = GMP + L-glutamate + AMP + diphosphate + 2 H(+) [RHEA:11680]
